A KEGG organism pathway
Organism: Georhizobium profundi (Prokaryotes > Bacteria > Alphaproteobacteria > Georhizobium)
Projected from a reference pathway through KEGG orthologs, so not all of it need apply to this organism.

Genes
- ligD (D5400_08505): DNA ligase D [K01971; EC 6.5.1.1]
- D5400_08500: Ku protein [K10979]

The pathway described above: Non-homologous end-joining - Georhizobium profundi
KEGG pathway abaw03450
Class: Genetic Information Processing > Replication and repair

Nonhomologous end joining (NHEJ) eliminates DNA double-strand breaks (DSBs) by direct ligation. NHEJ involves binding of the KU heterodimer to double-stranded DNA ends, recruitment of DNA-PKcs (MRX complex in yeast), processing of ends, and recruitment of the DNA ligase IV (LIG4)-XRCC4 complex, which brings about ligation. A recent study shows that bacteria accomplish NHEJ using just two proteins (Ku and DNA ligase), whereas eukaryotes require many factors. NHEJ repairs DSBs at all stages of the cell cycle, bringing about the ligation of two DNA DSBs without the need for sequence homology, and so is error-prone.
